Organism: Homo sapiens

Predicted complexes listed under this subunit:
- [this subunit], SYNE4 [hu.MAP2]
- KIF5C, KIF5B, [this subunit], KIF5A, KLC2, KLC4 [hu.MAP]
- KIF5C, FZD6, KIF5B, [this subunit], KLC3, SYNE4, KLC2, KLC4 [hu.MAP2]
- KIF5C, KIF5B, [this subunit], KIF5A, KLC3, SYNE4, KLC2, KLC4 [hu.MAP3]
- KIF5B, KIF11, NUCB1, [this subunit], KIF5A, PYGO2, KLC2, KLC4 [Havugimana2012]
- KIF5C, MYCL, KIF5B, [this subunit], KIF5A, CTU2, KLC3, SYNE4, KLC2, KLC4 [hu.MAP3]
- KIF5C, TRAK2, MYCL, KIF5B, [this subunit], KIF5A, KLC3, SYNE4, KLC2, KLC4 [hu.MAP3]
- KIF5C, MYCL, KIF5B, [this subunit], KIF5A, KLC3, SYNE4, KLC2, KLC4 [hu.MAP2, hu.MAP3]
- KIF5C, TRAK2, MYCL, KIF5B, [this subunit], KIF5A, KLC3, SYNE4, KLC2, KLC4, TRAK1 [hu.MAP3]
- KIF5C, TRAK2, MYCL, KIF5B, [this subunit], KIF5A, CTU2, KLC3, SYNE4, KLC2, KLC4, TRAK1 [hu.MAP3]
- KIF5C, MYCL, KIF5B, [this subunit], KIF5A, PPIL2, KLC3, RAB11FIP1, RAB11FIP2, SYNE4, KLC2, KLC4, DAPK2 [hu.MAP3]

Subunit: KLC1